Pathway: Tyrosine metabolism - Cinclus cinclus (white-throated dipper)
KEGG pathway ccic00350
Organism: Cinclus cinclus (white-throated dipper) (Eukaryotes > Animals > Birds > Passeriformes)
Genes are placed on KEGG's reference pathway by orthology. The organism may not use every step.
Only part of this genome's gene assignments is listed here.
Class: Metabolism > Amino acid metabolism

## Tyrosine degradation, tyrosine => homogentisate (module M00044, complete in this genome)
Step 1: L-Tyrosine => 3-(4-Hydroxyphenyl)pyruvate. L-Tyrosine + 2-Oxoglutarate <=> 3-(4-Hydroxyphenyl)pyruvate + L-Glutamate (R00734, EC 2.6.1.1, 2.6.1.5). Catalysed by tyrosine aminotransferase: TAT (134048120); aspartate aminotransferase, cytoplasmic: GOT1 (134046009); aspartate aminotransferase, mitochondrial: GOT2 (134048212). Alternatively: L-Tyrosine + H2O + Oxygen <=> 3-(4-Hydroxyphenyl)pyruvate + Ammonia + Hydrogen peroxide (R00729, EC 1.4.3.2). Catalysed by L-amino-acid oxidase: IL4I1 (134057589).
Step 2: 3-(4-Hydroxyphenyl)pyruvate => Homogentisate. 3-(4-Hydroxyphenyl)pyruvate + Oxygen <=> Homogentisate + CO2 (R02521, EC 1.13.11.27). Catalysed by 4-hydroxyphenylpyruvate dioxygenase: HPD (134050992).
Step 3: Homogentisate => 4-Maleylacetoacetate. Homogentisate + Oxygen <=> 4-Maleylacetoacetate (R02519, EC 1.13.11.5). Catalysed by homogentisate 1,2-dioxygenase: HGD (134056275).
Step 4: 4-Maleylacetoacetate <=> 4-Fumarylacetoacetate (R03181, EC 5.2.1.2). Catalysed by maleylacetoacetate isomerase: GSTZ1 (134045323).
Step 5: 4-Fumarylacetoacetate => Acetoacetate + Fumarate. Acetoacetate + Fumarate <=> 4-Fumarylacetoacetate + H2O (R01364, EC 3.7.1.2). Catalysed by fumarylacetoacetase: FAH (134049283).

## Catecholamine biosynthesis, tyrosine => dopamine => noradrenaline => adrenaline (module M00042, complete in this genome)
Step 1: L-Tyrosine => 3,4-Dihydroxy-L-phenylalanine. L-Tyrosine + Oxygen <=> 3,4-Dihydroxy-L-phenylalanine + H2O (R00731, EC 1.14.18.1). Catalysed by tyrosinase: TYR (134057188). Alternatively: Tetrahydrobiopterin + L-Tyrosine + Oxygen <=> 3,4-Dihydroxy-L-phenylalanine + Dihydrobiopterin + H2O (R01815, EC 1.14.16.2). Catalysed by tyrosine 3-monooxygenase: 134043151, TH (134045037).
Step 2: 3,4-Dihydroxy-L-phenylalanine => Dopamine. 3,4-Dihydroxy-L-phenylalanine <=> Dopamine + CO2 (R02080, EC 4.1.1.28). Catalysed by aromatic-L-amino-acid/L-tryptophan decarboxylase: DDC (134054315).
Step 3: Dopamine => L-Noradrenaline. Dopamine + 2 Ascorbate + Oxygen <=> L-Noradrenaline + 2 Monodehydroascorbate + H2O (R02535, EC 1.14.17.1). Catalysed by dopamine beta-monooxygenase: DBH (134051729).
Step 4: L-Noradrenaline => L-Adrenaline. S-Adenosyl-L-methionine + L-Noradrenaline <=> S-Adenosyl-L-homocysteine + L-Adrenaline (R02533, EC 2.1.1.28). Catalysed by phenylethanolamine N-methyltransferase: PNMT (134053362).

## Thyroid hormone biosynthesis, tyrosine => triiodothyronine/thyroxine (module M00043, complete in this genome)
Step 1: L-Tyrosine => 3-Iodo-L-tyrosine. Hydroiodic acid + 3-Iodo-L-tyrosine <=> Iodine + L-Tyrosine (R03539, EC 1.11.1.8). Catalysed by thyroid peroxidase: TPO (134041644).
Step 2: 3-Iodo-L-tyrosine => 3,5-Diiodo-L-tyrosine. Hydroiodic acid + 3,5-Diiodo-L-tyrosine <=> 3-Iodo-L-tyrosine + Iodine (R03973, EC 1.11.1.8). Catalysed by thyroid peroxidase: TPO.
Step 3: 3,5-Diiodo-L-tyrosine => Triiodothyronine. 3-Iodo-L-tyrosine + 3,5-Diiodo-L-tyrosine + Hydrogen peroxide <=> Triiodothyronine + Dehydroalanine + 2 H2O (R03953, EC 1.11.1.8). Catalysed by thyroid peroxidase: TPO.
Step 4: From the product of step 2: 3,5-Diiodo-L-tyrosine => Thyroxine. 2 3,5-Diiodo-L-tyrosine + Hydrogen peroxide <=> Thyroxine + Dehydroalanine + 2 H2O (R03208, EC 1.11.1.8). Catalysed by thyroid peroxidase: TPO.

## Further reactions
* 3,4-Dihydroxyphenylacetaldehyde => 3,4-Dihydroxyphenylacetate. 3,4-Dihydroxyphenylacetaldehyde + NAD+ + H2O <=> 3,4-Dihydroxyphenylacetate + NADH + H+ (R03300, EC 1.2.1.5). Catalysed by aldehyde dehydrogenase (NAD(P)+): 134044943, 134045066.
* 3,4-Dihydroxyphenylacetate => Homovanillate. S-Adenosyl-L-methionine + 3,4-Dihydroxyphenylacetate <=> S-Adenosyl-L-homocysteine + Homovanillate (R03304, EC 2.1.1.6). Catalysed by catechol O-methyltransferase: COMT (134050818), TOMT (134055500).
* 3,4-Dihydroxyphenylacetaldehyde => 3,4-Dihydroxyphenylacetate. 3,4-Dihydroxyphenylacetaldehyde + NADP+ + H2O <=> 3,4-Dihydroxyphenylacetate + NADPH + H+ (R03302, EC 1.2.1.5). Catalysed by aldehyde dehydrogenase (NAD(P)+): 134044943, 134045066.
* L-Dopachrome <=> 5,6-Dihydroxyindole-2-carboxylate (R03673, EC 5.3.3.12). Catalysed by dopachrome tautomerase: DCT (134057803).
* 5,6-Dihydroxyindole-2-carboxylate => 5,6-Indolequinone-2-carboxylic acid. 2 5,6-Dihydroxyindole-2-carboxylate + Oxygen <=> 2 5,6-Indolequinone-2-carboxylic acid + 2 H2O (R08965, EC 1.14.18.-). Catalysed by tyrosinase-related protein 1: TYRP1 (134056414).
* 5,6-Dihydroxyindole => Indole-5,6-quinone. 2 5,6-Dihydroxyindole + Oxygen <=> 2 Indole-5,6-quinone + 2 H2O (R04884, EC 1.14.18.1). Catalysed by tyrosinase: TYR.
* L-Tyrosine => Tyramine. L-Tyrosine <=> Tyramine + CO2 (R00736, EC 4.1.1.28). Catalysed by aromatic-L-amino-acid/L-tryptophan decarboxylase: DDC.
* Tyramine => 4-Hydroxyphenylacetaldehyde. Tyramine + H2O + Oxygen <=> 4-Hydroxyphenylacetaldehyde + Ammonia + Hydrogen peroxide (R02382, EC 1.4.3.21, 1.4.3.4). Catalysed by monoamine oxidase: 134057929, 134057930; primary-amine oxidase: 134053053, 134053054, AOC3 (134053108).
* 4-Hydroxyphenylacetaldehyde <=> 4-Hydroxyphenylacetate. 4-Hydroxyphenylacetaldehyde + NAD+ + H2O <=> 4-Hydroxyphenylacetate + NADH + H+ (R02695, EC 1.2.1.5). Catalysed by aldehyde dehydrogenase (NAD(P)+): 134044943, 134045066.
* 3-Fumarylpyruvate => Pyruvate + Fumarate. 3-Fumarylpyruvate + H2O <=> Fumarate + Pyruvate (R01085, EC 3.7.1.5). Catalysed by acylpyruvate hydrolase: FAHD1 (134050516).
* Gentisate aldehyde => 2,5-Dihydroxybenzoate. 2,5-Dihydroxybenzoate + Hydrogen peroxide <=> Gentisate aldehyde + Oxygen + H2O (R02657, EC 1.2.3.1). Catalysed by aldehyde oxidase: AOX1 (134047126).
* 4-Hydroxyphenylacetaldehyde <=> 4-Hydroxyphenylacetate. 4-Hydroxyphenylacetaldehyde + NADP+ + H2O <=> 4-Hydroxyphenylacetate + NADPH + H+ (R02697, EC 1.2.1.5). Catalysed by aldehyde dehydrogenase (NAD(P)+): 134044943, 134045066.
* L-Tyrosine => Dopaquinone. 3,4-Dihydroxy-L-phenylalanine + L-Tyrosine + Oxygen <=> Dopaquinone + 3,4-Dihydroxy-L-phenylalanine + H2O (R02078, EC 1.14.18.1). Catalysed by tyrosinase: TYR.
* 3-(4-Hydroxyphenyl)pyruvate <=> 2-Hydroxy-3-(4-hydroxyphenyl)propenoate (R03342, EC 5.3.2.1). Catalysed by phenylpyruvate tautomerase: 134050870, 134051041.
* Dopamine => 3,4-Dihydroxyphenylacetaldehyde. Dopamine + H2O + Oxygen <=> 3,4-Dihydroxyphenylacetaldehyde + Ammonia + Hydrogen peroxide (R04300, EC 1.4.3.21, 1.4.3.4). Catalysed by monoamine oxidase: 134057929, 134057930; primary-amine oxidase: 134053053, 134053054, AOC3.
* Dopamine => 3-Methoxytyramine. S-Adenosyl-L-methionine + Dopamine <=> S-Adenosyl-L-homocysteine + 3-Methoxytyramine (R04301, EC 2.1.1.6). Catalysed by catechol O-methyltransferase: COMT, TOMT.
* 3-Methoxytyramine => 3-Methoxy-4-hydroxyphenylacetaldehyde. 3-Methoxytyramine + H2O + Oxygen <=> 3-Methoxy-4-hydroxyphenylacetaldehyde + Hydrogen peroxide + Ammonia (R04890, EC 1.4.3.4). Catalysed by monoamine oxidase: 134057929, 134057930.
* 3-Methoxy-4-hydroxyphenylacetaldehyde => Homovanillate. 3-Methoxy-4-hydroxyphenylacetaldehyde + NAD+ + H2O <=> Homovanillate + NADH + H+ (R04888, EC 1.2.1.5). Catalysed by aldehyde dehydrogenase (NAD(P)+): 134044943, 134045066.
* 3-Methoxy-4-hydroxyphenylacetaldehyde => Homovanillate. 3-Methoxy-4-hydroxyphenylacetaldehyde + NADP+ + H2O <=> Homovanillate + NADPH + H+ (R04889, EC 1.2.1.5). Catalysed by aldehyde dehydrogenase (NAD(P)+): 134044943, 134045066.
* L-Noradrenaline => 3,4-Dihydroxymandelaldehyde. L-Noradrenaline + H2O + Oxygen <=> 3,4-Dihydroxymandelaldehyde + Ammonia + Hydrogen peroxide (R02532, EC 1.4.3.4). Catalysed by monoamine oxidase: 134057929, 134057930.
* 3,4-Dihydroxymandelaldehyde <=> 3,4-Dihydroxymandelate. 3,4-Dihydroxymandelaldehyde + NAD+ + H2O <=> 3,4-Dihydroxymandelate + NADH + H+ (R04882, EC 1.2.1.5). Catalysed by aldehyde dehydrogenase (NAD(P)+): 134044943, 134045066.
* 3,4-Dihydroxymandelate <=> 3-Methoxy-4-hydroxymandelate. S-Adenosyl-L-methionine + 3,4-Dihydroxymandelate <=> S-Adenosyl-L-homocysteine + 3-Methoxy-4-hydroxymandelate (R04887, EC 2.1.1.6). Catalysed by catechol O-methyltransferase: COMT, TOMT.
* 3,4-Dihydroxymandelaldehyde <=> 3,4-Dihydroxymandelate. 3,4-Dihydroxymandelaldehyde + NADP+ + H2O <=> 3,4-Dihydroxymandelate + NADPH + H+ (R04883, EC 1.2.1.5). Catalysed by aldehyde dehydrogenase (NAD(P)+): 134044943, 134045066.
* L-Noradrenaline => L-Normetanephrine. S-Adenosyl-L-methionine + L-Noradrenaline <=> S-Adenosyl-L-homocysteine + L-Normetanephrine (R02534, EC 2.1.1.6). Catalysed by catechol O-methyltransferase: COMT, TOMT.
* L-Normetanephrine => 3-Methoxy-4-hydroxyphenylglycolaldehyde. L-Normetanephrine + H2O + Oxygen <=> 3-Methoxy-4-hydroxyphenylglycolaldehyde + Ammonia + Hydrogen peroxide (R04893, EC 1.4.3.4). Catalysed by monoamine oxidase: 134057929, 134057930.
* 3-Methoxy-4-hydroxyphenylglycolaldehyde => 3-Methoxy-4-hydroxymandelate. 3-Methoxy-4-hydroxyphenylglycolaldehyde + NAD+ + H2O <=> 3-Methoxy-4-hydroxymandelate + NADH + H+ (R04891, EC 1.2.1.5). Catalysed by aldehyde dehydrogenase (NAD(P)+): 134044943, 134045066.
* 3-Methoxy-4-hydroxyphenylglycolaldehyde => 3-Methoxy-4-hydroxymandelate. 3-Methoxy-4-hydroxyphenylglycolaldehyde + NADP+ + H2O <=> 3-Methoxy-4-hydroxymandelate + NADPH + H+ (R04892, EC 1.2.1.5). Catalysed by aldehyde dehydrogenase (NAD(P)+): 134044943, 134045066.
* L-Adrenaline => 3,4-Dihydroxymandelaldehyde. L-Adrenaline + H2O + Oxygen <=> 3,4-Dihydroxymandelaldehyde + Methylamine + Hydrogen peroxide (R02919, EC 1.4.3.4). Catalysed by monoamine oxidase: 134057929, 134057930.
* L-Adrenaline => L-Metanephrine. S-Adenosyl-L-methionine + L-Adrenaline <=> S-Adenosyl-L-homocysteine + L-Metanephrine (R02920, EC 2.1.1.6). Catalysed by catechol O-methyltransferase: COMT, TOMT.
* L-Metanephrine => 3-Methoxy-4-hydroxyphenylglycolaldehyde. L-Metanephrine + H2O + Oxygen <=> 3-Methoxy-4-hydroxyphenylglycolaldehyde + Hydrogen peroxide + Methylamine (R04894, EC 1.4.3.4). Catalysed by monoamine oxidase: 134057929, 134057930.
* 3,4-Dihydroxyphenylethyleneglycol <=> 3,4-Dihydroxymandelaldehyde. 3,4-Dihydroxyphenylethyleneglycol + NAD+ <=> 3,4-Dihydroxymandelaldehyde + NADH + H+ (R04880, EC 1.1.1.1). Catalysed by S-(hydroxymethyl)glutathione dehydrogenase / alcohol dehydrogenase: 134044564; alcohol dehydrogenase 1/7: 134044561, 134044562, 134044563.
* 3,4-Dihydroxyphenylethyleneglycol => 3-Methoxy-4-hydroxyphenylethyleneglycol. S-Adenosyl-L-methionine + 3,4-Dihydroxyphenylethyleneglycol <=> S-Adenosyl-L-homocysteine + 3-Methoxy-4-hydroxyphenylethyleneglycol (R04881, EC 2.1.1.6). Catalysed by catechol O-methyltransferase: COMT, TOMT.

## Modules complete in this genome
* Thyroid hormone biosynthesis, tyrosine => triiodothyronine/thyroxine (M00043)
* Catecholamine biosynthesis, tyrosine => dopamine => noradrenaline => adrenaline (M00042)
* Tyrosine degradation, tyrosine => homogentisate (M00044)
